miR-760-3p/1842 (seed GGCUCUG)
Bos taurus, TargetScanHuman 8.0

Members: bta-miR-1842 UGGCUCUGUGAGGUCGGCUCA; bta-miR-760-3p CGGCUCUGGGUCUGUGGGGA

Method: default predictions from seed matches in 3' UTRs; a lower score predicts stronger repression; sites lie in this species' sequence aligned to the human 3' UTR, and genes are matched by the human symbol

Cumulative weighted context++ score -0.4 or lower (86):
H2AC15 CTD-2330K9.3 HIST2H3A DNAJC4 FBXO8 H2AC1 FTSJ2 HIST1H2BH FOXC2 FAM131A H2BC10 H2BC20 PYURF TMEM184B HRK H2AC19 HIBADH ATXN1L H2AC10 STMN3 ZCCHC17 PRMT6 EBF2 CCDC149 TOMM40L
CTSG HIST1H3D FAM170B AC104472.1 RAB42 DKFZP434E1119 HIST1H2AB HIST2H3C HIST1H2BA ATXN7 HIST3H3 H2AC18 NPAS1 P3H2 CSNK2A1 STARD3 HIST1H2AL MARCHF3 C20orf202 H1-2 MTFR1L NEDD8 CLPP USF1 ANKRD11
HIST1H1E H2BC21 TRIM50 FABP3 RPL28 TNIP1 KXD1 HIST1H3F H1-3 TOR3A HES7 GOLGA7 RPL36A-HNRNPH2 HIST1H2BE SCYL1 HIST2H2AA3 PIGH H1-5 ENKD1 CDR2L ZSWIM6 PSMF1 HIST1H3E FAM222B HIST1H2BB
PUM1 NECAP1 BMAL1 CNTROB SLC35A4 H2AC25 LMNB2 HAUS1 EIF1 MPIG6B AC068987.1

Score from -0.4 to -0.2 (144):
SGTA, PAX5, BCL2L2, NFE2L1, UBTD2, HIST1H3J, LDAH, MAGED1, CAMK2G, KLC2, ACVR1B, KCNA7, NPFFR1, SEPTIN8, GMEB2, C15orf38-AP3S2, C1orf233, H2BC26, ZNF79, AP3S2, SAP30L, LOC107131749, ANO10, SNN, SYP,
SYNGR3, RASL10B, PRR14L, FMNL3, NGFR, CLK3, CDYL2, DERL2, PIP4K2C, UBE2K, SLC25A34, HIST1H3A, UBN1, PIP4K2B, MEX3A, ISY1-RAB43, GPR3, FOXJ3, WASF2, AP4E1, USP8, SLCO3A1, SLC34A2, RNPS1, PROM2,
CHST11, HIST1H2AI, HIST1H3H, SLC35F2, RBP2, TSNARE1, C20orf194, GPR153, SOCS3, TSKU, CNNM1, FFAR4, SEC24C, PHF20, AKAP3, MED22, FBXL20, NUCLEOLIN, CTDSP2, RBM19, PDPK1, UBALD1, CDK5R1, PPIP5K1, THAP6,
PIGA, KCNMB4, C6orf89, AF196779.12, DBNDD2, SPOCD1, GFER, KCNE5, FHIP2B, MRTFB, GALNT10, SLC6A1, PRUNE1, ZNF641, POLR3E, PRAF2, MBNL1, PABPC1L2B, SNCB, SCAMP2, EPB41L3, QTMAN, CRTC2, EPHB3, KCNA6,
PABPC1L2A, AMBRA1, KCNK12, C7H19orf25, CYB5B, DCTN2, POGK, SLC20A1, PFKFB3, INF2, PLEKHO1, SH2B1, RAD54L2, PPP1R37, PLCD4, UBOX5, TP73, HMGCR, EPB41, SPTBN4, EMP2, H2AC12, GARIN3, PSME3, FNDC5,
GALC, GPR61, C4orf19, MAU2, CDH8, NRAS, AQP10, DGKG, MFAP3, IL1RAPL1, SEMA5B, RP11-382J12.1, ANP32B, PLEKHH2, SYNPO2L, TXLNB, PPDPF, CLCN2, AC074091.13

Score weaker than -0.2, or not scored (264):
ABCA1, ABHD15, ABL2, ACOX1, ACTR3, ACVRL1, ADARB2, ADGRB1, ALG14, ALS2, ANKFY1, ANKRD52, ASB6, ATAD2B, ATG7, ATP2B2, ATXN7L3, AUP1, B3GAT3, BEND4, BMPER, C15orf39, CAB39L, CALR, CASTOR2,
CBX5, CD248, CDCA7L, CDH6, CDK6, CDR1, CEP164, CEP72, CHD8, CISH, CLASP1, CLCN5, CLIP2, CNTNAP2, COL12A1, COL23A1, COPS7B, DAGLA, DBP, DCAF10, DCAF11, DCUN1D5, DELE1, DENND2B, DENND2C,
DHDDS, DNAAF19, DPF2, DTX4, EDA, ELAPOR1, ELOVL6, EMILIN3, ENSA, EREG, ERP44, ESRRA, EVX2, FADS3, FAM107B, FAM110B, FBN1, FBXL3, FBXO10, FREM2, GABRA4, GATAD2B, GID4, GJC1, GLG1,
GRAMD1B, GRK5, GTF3C4, H2AC13, H3C12, H3C2, HARS1, HEYL, HIST1H2AE, HIST1H2BF, HIST1H2BG, HIST1H2BI, HIST1H2BO, HIST1H3B, HM13, HNRNPA1, HSPA12A, HSPD1, HYCC2, IFT56, IGF2BP1, IGFN1, IKZF4, IL13RA1, IRAG1,
IRX5, KAT7, KCNC4, KDM4A, KIAA0408, KIAA1549, KIAA1549L, KIF18B, KLF12, KLHL21, KMT2D, KPNA4, KRABD3, KRT32, LDB1, LGALSL, LIFR, LPP, MANEAL, MAP2K1, MED20, MED29, MEF2B, MGAT5, MIDEAS,
MIER2, MMP16, MOCS1, MOV10, MRAS, MRRF, MSI1, MTCL3, MTMR2, MTUS1, MYO1F, MYO5A, NAA50, NAALADL2, NACC1, NAGS, NAP1L1, NDUFAF3, NETO2, NFIB, NKX2-5, NLRC5, NPTXR, NRG2, NUFIP2,
NXPH3, OCIAD2, OLFML2A, PACS2, PAK3, PARD6B, PARP10, PDE2A, PDHA1, PDK3, PDS5A, PEAR1, PHB2, PHLDB1, PIANP, PLCH2, PLEKHA6, PNRC2, POM121C, PPP1R10, PRIM2, PSKH1, PTGIS, PTPRF, PURB,
RAB43, RAD18, RAD51D, RAVER1, RAX, RBFOX2, RBM28, RC3H1, RELCH, REPS2, RMND5A, RNF11, RNF115, RNF19B, RNF217, RP11-366L20.2, RPS6KA3, RRAGD, RSF1, RYBP, RYK, SAMD4B, SCN8A, SDC2, SDHC,
SDK2, SEMA5A, SENP2, SERINC5, SFT2D2, SH3BP2, SHB, SHCBP1, SHISA6, SLC12A6, SLC22A23, SLC23A2, SLC36A1, SLC7A6, SMAD6, SMC2, SMG1, SMG6, SMTNL2, SORL1, SP8, SPRY3, SPSB4, SPTBN2, ST8SIA2,
STARD7, STPG1, STRBP, STX1B, STX4, STX6, SZT2, TAS1R3, TBC1D20, TCIRG1, TGFBI, THRA, TMEM11, TMEM44, TMEM65, TNFAIP8, TNPO3, TOX4, TRAF4, TRAM2, TRPM7, TSC22D2, TSPAN31, TSR1, TTLL4,
TUBB, UBN2, UBXN11, UBXN7, VCF1, VGLL2, VTA1, WDR37, XPO5, YWHAZ, ZBTB38, ZNF395, ZNF445, ZNF609
